# Teichoic acid biosynthesis - Herbaspirillum rubrisubalbicans
KEGG pathway hrb00552
Organism: Herbaspirillum rubrisubalbicans (Prokaryotes > Bacteria > Betaproteobacteria > Herbaspirillum)
Genes are placed on KEGG's reference pathway by orthology. The organism may not use every step.
Class: Metabolism > Glycan biosynthesis and metabolism

## Reactions
* di-trans,poly-cis-Undecaprenyl diphosphate => di-trans,poly-cis-Undecaprenyl phosphate. di-trans,poly-cis-Undecaprenyl diphosphate + H2O <=> di-trans,poly-cis-Undecaprenyl phosphate + Orthophosphate (R05627, EC 3.6.1.27). Catalysed by undecaprenyl-diphosphatase: bacA (Hrubri_0489), bacA (Hrubri_0490).
* UDP-N-acetyl-alpha-D-glucosamine => UDP-2-acetamido-4-dehydro-2,6-dideoxyglucose. UDP-N-acetyl-alpha-D-glucosamine <=> UDP-2-acetamido-4-dehydro-2,6-dideoxyglucose + H2O (R10266, EC 4.2.1.135). Catalysed by UDP-N-acetylglucosamine 4,6-dehydratase: capD (Hrubri_0469).
